Organism: Homo sapiens

Components:
- FAM76B (Protein FAM76B, UniProt Q5HYJ3)
- CCDC34 (Coiled-coil domain-containing protein 34, UniProt Q96HJ3)
- THAP2 (THAP domain-containing protein 2, UniProt Q9H0W7)

hu.MAP: huMAP3_10119.1
Evidence: machine learning method evidence used in automatic assertion (ECO:0008004)

Complex: Predicted complex CCDC34-FAM76B-THAP2
Complex Portal accession: CPX-16983